One subsystem of AGORA2 Pseudoxanthomonas mexicana CCH9 G4, a genome-scale metabolic model of Pseudoxanthomonas mexicana CCH9 G4, version 2.01: 41 reactions and 28 genes.
Reactions are grouped by the subsystem they have in other AGORA2 strains.

- (R)-2,3-Dihydroxy-3-methylpentanoate + NADP+ <=> (R)-3-Hydroxy-3-methyl-2-oxopentanoate + H+ + NADPH in the cytoplasm. (R)-2,3-Dihydroxy-3-methylpentanoate:NADP+ oxidoreductase (EC 1.1.1.86), encoded by AX730_RS06990.
- (S)-2-Aceto-2-hydroxybutanoate <=> (R)-3-Hydroxy-3-methyl-2-oxopentanoate in the cytoplasm. (S)-2-Aceto-2-hydroxybutanoate isomerase (EC 1.1.1.86, 5.4.99.3), encoded by AX730_RS06990.
- 2-methylbutanoyl-CoA(4-) + dihydrolipoamide <=> S-(2-Methylbutanoyl)-dihydrolipoamide + CoA in the cytoplasm. (S)-2-methylbutanoyl-CoA:enzyme N6-(dihydrolipoyl)lysine S-(2-methylbutanoyl)transferase (EC 2.3.1.168), encoded by AX730_RS15350.
- dihydrolipoamide + Isovaleryl-CoA <=> S-(2-Methylbutanoyl)-dihydrolipoamide + CoA in the cytoplasm. 3-methylbutanoyl-CoA:enzyme N6-(dihydrolipoyl)lysine (EC 2.3.1.168), encoded by AX730_RS15350.
- 2-Methyl-1-hydroxybutyl-TPP + lipoamide <=> S-(2-Methylbutanoyl)-dihydrolipoamide + Thiamine diphosphate in the cytoplasm. LPAMMBT2 (EC 1.2.4.4), encoded by (AX730_RS15345 or AX730_RS07205) and (AX730_RS15340 or AX730_RS07205).
- 3-methyl-2-oxobutanoate + H+ + Thiamine diphosphate => 2-Methyl-1-hydroxypropyl-TPP + CO2 in the cytoplasm. Branched-chain alpha-keto acid dehydrogenase, E1 component, beta subunit (EC 1.2.4.4), encoded by (AX730_RS15340 or AX730_RS07205) and (AX730_RS07205 or AX730_RS15345).
- 2-Methyl-1-hydroxypropyl-TPP + lipoamide <=> S-(2-Methylpropanoyl)-dihydrolipoamide + Thiamine diphosphate in the cytoplasm. LPAMMPT (EC 1.2.4.4), encoded by (AX730_RS15345 or AX730_RS07205) and (AX730_RS07205 or AX730_RS15340).
- dihydrolipoamide + isobutyryl-CoA(4-) <=> S-(2-Methylpropanoyl)-dihydrolipoamide + CoA in the cytoplasm. 2-methylpropanoyl-coa[c]:enzyme N6-(dihydrolipoyl)lysine (EC 2.3.1.168), encoded by AX730_RS15350.
- 3-methyl-2-oxopentanoate + H+ + Thiamine diphosphate => 2-Methyl-1-hydroxybutyl-TPP + CO2 in the cytoplasm. 3 methyl 2 oxopentanoate decarboxylase (EC 1.2.4.4), encoded by (AX730_RS07205 or AX730_RS15340) and (AX730_RS15345 or AX730_RS07205).
- 4-methyl-2-oxopentanoate + H+ + Thiamine diphosphate => 3-Methyl-1-hydroxybutyl-TPP + CO2 in the cytoplasm. 4-methyl-2-oxopentanoate decarboxylase (EC 1.2.4.4), encoded by (AX730_RS07205 or AX730_RS15340) and (AX730_RS07205 or AX730_RS15345).
- 3-Methyl-1-hydroxybutyl-TPP + lipoamide <=> S-(3-Methylbutanoyl)-dihydrolipoamide + Thiamine diphosphate in the cytoplasm. LPAMMBT (EC 1.2.4.4), encoded by (AX730_RS15340 or AX730_RS07205) and (AX730_RS07205 or AX730_RS15345).
- 2-Oxobutanoate + Hydroxy ethyl Thiamin diphosphate <=> (S)-2-Aceto-2-hydroxybutanoate + Thiamine diphosphate in the cytoplasm. (S)-2-Aceto-2-hydroxybutanoate pyruvate-lyase (carboxylating) (EC 2.2.1.6), encoded by unknown gene and AX730_RS06995.
- H+ + Pyruvate + Thiamine diphosphate => CO2 + Hydroxy ethyl Thiamin diphosphate in the cytoplasm. pyruvatethiamin diphosphate acetaldehydetransferase (EC 2.2.1.6), encoded by (AX730_RS06995 and unknown gene) or AX730_RS07530.
- (S)-2-Acetolactate + Thiamine diphosphate <=> Hydroxy ethyl Thiamin diphosphate + Pyruvate in the cytoplasm. 2-Acetolactate pyruvate-lyase (carboxylating) (EC 2.2.1.6), encoded by unknown gene and AX730_RS06995.
- S-Acetyldihydrolipoamide + Thiamine diphosphate => Hydroxy ethyl Thiamin diphosphate + lipoamide in the cytoplasm. Lipoamide synthase (EC 1.2.4.1), encoded by AX730_RS07530.
- 2 2-methylbutanoyl-CoA(4-) + O2 => 2 2-methylcrotonoyl-CoA(4-) + 2 H2O in the cytoplasm. (S)-2-methylbutanoyl-CoA:oxygen 2,3-oxidoreductase (EC 1.3.8.1), encoded by AX730_RS11010 or AX730_RS17210.
- 2 isobutyryl-CoA(4-) + O2 => 2 2-Methylprop-2-enoyl-CoA + 2 H2O in the cytoplasm. acyl-CoA dehydrogenase (Isobutiryl-CoA) (EC 1.3.8.1), encoded by AX730_RS17210 or AX730_RS11010.
- (R)-2,3-Dihydroxy-3-methylbutanoate => 3-methyl-2-oxobutanoate + H2O in the cytoplasm. dihydroxy-acid dehydratase (2,3-dihydroxy-3-methylbutanoate) (EC 4.2.1.9), encoded by AX730_RS06985.
- 3-Carboxy-3-hydroxy-4-methylpentanoate + CoA + H+ <=> 3-methyl-2-oxobutanoate + Acetyl-CoA + H2O in the cytoplasm. 3-methyl-2-oxobutanoate synthase (EC 2.3.3.13, 4.1.3.12), encoded by AX730_RS07010.
- H2O + NAD+ + L-valine <=> 3-methyl-2-oxobutanoate + H+ + NADH + Ammonium in the cytoplasm. Valine dehydrogenase (NAD+) (EC 1.4.1.23), encoded by AX730_RS10890.
- 2-Oxoglutarate + L-valine <=> 3-methyl-2-oxobutanoate + L-glutamate in the cytoplasm. Valine Transaminase (EC 2.6.1.42, 2.6.1.6), encoded by AX730_RS04460.
- 2-Oxoglutarate + L-isoleucine <=> 3-methyl-2-oxopentanoate + L-glutamate in the cytoplasm. Isoleucine Transaminase (EC 2.6.1.42), encoded by AX730_RS04460.
- 2-Oxoglutarate + L-leucine <=> 4-methyl-2-oxopentanoate + L-glutamate in the cytoplasm. Leucine Transaminase (EC 2.6.1.42, 2.6.1.6, 2.6.1.67), encoded by AX730_RS04460.
- 4-methyl-2-oxopentanoate + CoA + NAD+ <=> CO2 + Isovaleryl-CoA + NADH in the cytoplasm. 2-oxoisovalerate dehydrogenase (acylating; 4-methyl-2-oxopentaoate) (EC 1.2.1.25), no gene assigned.
- FAD + Isovaleryl-CoA <=> 3-methylbut-2-enoyl-CoA(4-) + FADH2 in the cytoplasm. 3-Methylbutanoyl-CoA:(acceptor) 2,3-oxidoreductase (EC 1.3.8.4), encoded by AX730_RS10885.
- 3-methylbut-2-enoyl-CoA(4-) + ATP + Bicarbonate <=> trans-3-methylglutaconyl-CoA(5-) + ADP + H+ + phosphate in the cytoplasm. Methylcrotonyl-CoA carboxylase (EC 6.4.1.4), encoded by AX730_RS10805 or (unknown gene and AX730_RS10855).
- Hydroxymethylglutaryl-CoA <=> trans-3-methylglutaconyl-CoA(5-) + H2O in the cytoplasm. (S)-3-Hydroxy-3-methylglutaryl-CoA hydro-lyase (EC 4.2.1.18), encoded by AX730_RS10815.
- (R)-2,3-Dihydroxy-3-methylpentanoate => 3-methyl-2-oxopentanoate + H2O in the cytoplasm. Dihydroxy-acid dehydratase (2,3-dihydroxy-3-methylpentanoate) (EC 4.2.1.9), encoded by AX730_RS06985.
- 3-hydroxy-2-methylpropanoate + NAD+ => 2-methyl-3-oxopropanoate + H+ + NADH in the cytoplasm. 3 hydroxyisobutyrate dehydrogenase (EC 1.1.1.31), encoded by AX730_RS11410 or AX730_RS10785.
- 2-methyl-3-oxopropanoate + CoA + NAD+ => CO2 + NADH + Propanoyl-CoA in the cytoplasm. methylmalonate-semialdehyde dehydrogenase (EC 1.2.1.27), encoded by AX730_RS12100.
- 3-Carboxy-2-hydroxy-4-methylpentanoate + NAD+ <=> 3-Carboxy-4-methyl-2-oxopentanoate + H+ + NADH in the cytoplasm. 3-isopropylmalate dehydrogenase (EC 1.1.1.85), encoded by AX730_RS07025.
- 3-Carboxy-2-hydroxy-4-methylpentanoate <=> 2-Isopropylmaleate + H2O in the cytoplasm. 3-isopropylmalate dehydratase (EC 4.2.1.33), encoded by AX730_RS07020 or AX730_RS07015 or (AX730_RS07015 and AX730_RS07020).
- 2-Isopropylmaleate + H2O <=> 3-Carboxy-3-hydroxy-4-methylpentanoate in the cytoplasm. 2-isopropylmalate hydratase (EC 4.2.1.33), encoded by AX730_RS07020 or AX730_RS07015 or (AX730_RS07015 and AX730_RS07020).
- (R)-2,3-Dihydroxy-3-methylbutanoate + NADP+ <=> (S)-2-Acetolactate + H+ + NADPH in the cytoplasm. ketol-acid reductoisomerase (2,3-dihydroxy-3-methylbutanoate) (EC 1.1.1.86), encoded by AX730_RS06990.
- (S)-2-Acetolactate <=> 2-Oxo-3-hydroxyisovalerate in the cytoplasm. (S)-2-Acetolactate isomerase (EC 5.4.99.3, 1.1.1.86), encoded by AX730_RS06990.
- (R)-2,3-Dihydroxy-3-methylbutanoate + NADP+ <=> 2-Oxo-3-hydroxyisovalerate + H+ + NADPH in the cytoplasm. ketol-acid reductoisomerase (2,3-dihydroxy-3-methylbutanoate) (EC 1.1.1.86), encoded by AX730_RS06990.
- H2O + L-leucine + NAD+ => 4-methyl-2-oxopentanoate + H+ + NADH + Ammonium in the cytoplasm. L-leucine:NAD+ oxidoreductase(deaminating) irreversible, encoded by AX730_RS10890.
- H2O + L-isoleucine + NAD+ => 3-methyl-2-oxopentanoate + H+ + NADH + Ammonium in the cytoplasm. ile-L[c]:nad[c]+ oxidoreductase(deaminating) irreversible, encoded by AX730_RS10890.
- 2-methylacetoacetyl-CoA(4-) + CoA => Acetyl-CoA + Propanoyl-CoA in the cytoplasm. 2-Methylacetyl-CoA thiolase (EC 2.3.1.16), encoded by AX730_RS10870 or AX730_RS11415 or AX730_RS15765.
- CoA + 3-oxopropanoate + NAD+ => Acetyl-CoA + CO2 + NADH in the cytoplasm. methylmalonate-semialdehyde dehydrogenase (malonic semialdehyde) (EC 1.2.1.27), encoded by AX730_RS12100.
- Acetoacetate + Succinyl-CoA => Acetoacetyl-CoA + Succinate in the cytoplasm. 3-oxoacid CoA-transferase (Succinyl-CoA: acetoacetate) (EC 2.8.3.5), encoded by AX730_RS16680 or AX730_RS16675.

Subsystem: Valine, leucine, and isoleucine metabolism